Organism: Micromonospora eburnea. Proteins placed by automatic annotation (unreviewed entries).

Member: phosphate acyltransferase (EC 2.3.1.274). Genes: plsX (GA0070604_1285, A0A1C6TXE4)
  a fatty acyl-[ACP] + phosphate = an acyl phosphate + holo-[ACP] [RHEA:42292]
Other members. Genes: GA0070604_1436 (A0A1C6TZS9), GA0070604_3250 (A0A1C6UP06)

Pathway: phospholipid metabolism (lipid metabolism) in Micromonospora eburnea.
